UDP-D-apiose biosynthesis

Organism: Pistacia vera
Source: Plant Reactome R-PVE-5654894; GO: UDP-D-apiose biosynthetic process (GO:0033352)

Inferred computationally, by protein orthology, from the curated rice pathway; names of forms and residue numbers follow that pathway's proteins.

Part of: Carbohydrate metabolism

Steps:

Step 1. UDP-?-D-glucuronate [cytosol]->UDP-alpha-D-apiose [cytosol]
Equation: UDP-?-D-glucuronate + H+ → UDP-alpha-D-apiose + CO2
Takes place in: cytosol
Catalysed by: Homologues of UDP-D-apiose/UDP-D-xylose synthase (LOC_Os01g73790), catalytic activity
Where:
  UDP-?-D-glucuronate = UDP-alpha-D-glucuronate(3-)
  Homologues of UDP-D-apiose/UDP-D-xylose synthase (LOC_Os01g73790) = any of LOC116110765, LOC116142167

Members (2): LOC116110765, LOC116142167